Organism: Mycolicibacterium fallax. Proteins placed by automatic annotation (unreviewed entries).

Member: apolipoprotein N-acyltransferase (EC 2.3.1.269). Genes: lnt (AWC04_05605, A0A1X1RHC1)
  N-terminal S-1,2-diacyl-sn-glyceryl-L-cysteinyl-[lipoprotein] + a glycerophospholipid = N-acyl-S-1,2-diacyl-sn-glyceryl-L-cysteinyl-[lipoprotein] + a 2-acyl-sn-glycero-3-phospholipid + H(+) [RHEA:48228]

Pathway: lipoprotein biosynthesis (N-acyl transfer) (protein modification) in Mycolicibacterium fallax.
